A KEGG organism pathway
Organism: Coturnix japonica (Japanese quail) (Eukaryotes > Animals > Birds > Galliformes)
Projected from a reference pathway through KEGG orthologs, so not all of it need apply to this organism.

[Interactions and regulation (reference wiring, genes placed by orthology)]
* Calcium cation activates CALM1 group (CALM1, CALM2, CALML4, 107312134 [CALM]).
* CALM1 group activates MYLK4 group (MYLK4, MYLK, MYLK3, MYLK2, 107325036 [MYLK]).
* MYLK4 group activates MYL9 by phosphorylation.
* AGT activates AGTR1.
* AGTR1 activates GNA11/107306232 [GNAQ] and GNA12/GNA13.
* GNA11/107306232 [GNAQ] activates PLA2G12A group (PLA2G12A, PLA2G12B, PLA2G3, PROCA1, PLA2G10, PLA2G2E, PLA2G4F, PLA2G4A, PLA2G6, 107320189 [PLA2G], 107321417 [PLA2G], 107321420 [PLA2G], 107323343 [PLA2G], 107323344 [PLA2G], 107323345 [PLA2G], 107314826 [PLA2G4], 107314842 [PLA2G4], 107314843 [PLA2G4], 107314845 [PLA2G4], 107314846 [PLA2G4], 107314852 [PLA2G4], 107314717 [PLA2G4], 107314722 [PLA2G4]) and PLCB3 group (PLCB3, PLCB4, PLCB1, PLCB2).
* PLA2G12A group activates Arachidonate.
* PLCB3 group activates D-myo-Inositol 1,4,5-trisphosphate and Diacylglycerol.
* D-myo-Inositol 1,4,5-trisphosphate activates ITPR1/ITPR2/ITPR3.
* Diacylglycerol activates PRKCA group (PRKCA, PRKCB, PRKCG, PRKCD, PRKCE, PRKCH, PRKCQ).
* PRKCA group activates BRAF/RAF1.
* BRAF/RAF1 activates MAP2K1/MAP2K2 by phosphorylation.
* MAP2K1/MAP2K2 activates MAPK1 by phosphorylation.
* MAPK1 activates CALD1 by phosphorylation.
* GNA12/GNA13 activates AVPR1A/AVPR1B and ARHGEF12/ARHGEF11.
* AVPR1A/AVPR1B activates GNA11/107306232 [GNAQ].
* ARHGEF12/ARHGEF11 activates RHOA.
* RHOA activates ROCK1/ROCK2.
* ROCK1/ROCK2 inhibits PPP1CA group (PPP1CA, PPP1CB, PPP1CC, PPP1R12A, PPP1R12B, PPP1R12C).
* PPP1CA group inhibits MYL9 by dephosphorylation.
* L-Noradrenaline activates ADRA1A/ADRA1B/ADRA1D.
* ADRA1A/ADRA1B/ADRA1D activates GNA11/107306232 [GNAQ] and GNA12/GNA13.
* 20-HETE inhibits KCNMA1 group (KCNMA1, KCNU1, KCNMB1, KCNMB2, KCNMB4).
* The complex of MYL9 + MYH9/MYH11/MYH10 binds ACTA2/ACTG2.
* EDN1/EDN2/EDN3 activates EDNRA.
* EDNRA activates GNA11/107306232 [GNAQ] and GNA12/GNA13.
* 107314091 [AVP] activates AVPR1A/AVPR1B.
* Adenosine activates ADORA2A/ADORA2B.
* ADORA2A/ADORA2B activates GNAS.
* GNAS activates ADCY1 group (ADCY1, ADCY2, ADCY3, ADCY5, ADCY6, ADCY7, ADCY8, ADCY9).
* ADCY1 group activates 3',5'-Cyclic AMP.
* 3',5'-Cyclic AMP activates PRKACB.
* PRKACB activates KCNMA1 group.
* PRKACB inhibits MYLK4 group and ITPR1/ITPR2/ITPR3.
* 107314633 [CALC] activates CALCRL group (CALCRL, RAMP1, RAMP2, RAMP3, 107316474 [RAMP1]).
* CALCRL group activates GNAS.
* ADM/ADM2 activates CALCRL group.
* 14,15-EET/11,12-EET/8,9-EET activates KCNMA1 group.
* The complex of MYH9/MYH11/MYH10 + MYL9 dissociates from ACTA2/ACTG2.
* NPPA/107323379 [NPPA] activates NPR1.
* NPR1 activates 3',5'-Cyclic GMP.
* 3',5'-Cyclic GMP activates PRKG1.
* PRKG1 activates KCNMA1 group and PPP1CA group.
* PRKG1 activates IRAG1 by phosphorylation.
* IRAG1 inhibits ITPR1/ITPR2/ITPR3.
* NPPC/107318972 [NPPC] activates NPR2/107306595 [NPR2].
* Nitric oxide activates GUCY1A2 group (GUCY1A2, GUCY1A1, GUCY1B1, 107318030 [GUCY1B]).
* GUCY1A2 group activates 3',5'-Cyclic GMP.

[Genes]
* ADRA1A (107323705): alpha-1A adrenergic receptor [K04135]
* ADRA1B (107320332): alpha-1B adrenergic receptor [K04136]
* ADRA1D (107314122): alpha-1D adrenergic receptor isoform X1 [K04137]
* AGT (107311450): angiotensinogen [K09821]
* AGTR1 (107318295): type-1 angiotensin II receptor [K04166]
* EDN1 (107309703): endothelin-1 [K16366]
* EDN2 (107324061): endothelin-2 [K16367]
* EDN3 (107323233): endothelin-3 [K05227]
* EDNRA (107313165): endothelin-1 receptor [K04197]
* 107314091: vasotocin-neurophysin VT [K05242]
* AVPR1A (107310077): vasopressin V1a receptor [K04226]
* AVPR1B (107324885): vasopressin V1b receptor [K04227]
* 107306232: guanine nucleotide-binding protein G(q) subunit alpha [K04634]
* GNA11 (107325609): guanine nucleotide-binding protein subunit alpha-11 [K04635]
* 107320189: phospholipase A2-like [K01047; EC 3.1.1.4]
* PLA2G12A (107313599): group XIIA secretory phospholipase A2 [K01047; EC 3.1.1.4]
* PLA2G12B (107315702): group XIIB secretory phospholipase A2-like protein isoform X1 [K01047; EC 3.1.1.4]
* PLA2G3 (107321110): group 3 secretory phospholipase A2 [K01047; EC 3.1.1.4]
* PROCA1 (107322548): protein PROCA1 isoform X1 [K01047; EC 3.1.1.4]
* 107321417: phospholipase A2, minor isoenzyme-like [K01047; EC 3.1.1.4]
* 107321420: phospholipase A2, minor isoenzyme-like isoform X1 [K01047; EC 3.1.1.4]
* PLA2G10 (107320528): group 10 secretory phospholipase A2 [K01047; EC 3.1.1.4]
* 107323343: phospholipase A2, membrane associated-like [K01047; EC 3.1.1.4]
* 107323344: group IIE secretory phospholipase A2-like isoform X2 [K01047; EC 3.1.1.4]
* 107323345: basic phospholipase A2 Cdr-13-like isoform X3 [K01047; EC 3.1.1.4]
* PLA2G2E (107323346): phospholipase A2 crotoxin basic chain-like isoform X2 [K01047; EC 3.1.1.4]
* 107314826: cytosolic phospholipase A2 beta isoform X1 [K16342; EC 3.1.1.4]
* 107314842: cytosolic phospholipase A2 epsilon-like isoform X1 [K16342; EC 3.1.1.4]
* 107314843: cytosolic phospholipase A2 epsilon-like isoform X1 [K16342; EC 3.1.1.4]
* PLA2G4F (107314844): cytosolic phospholipase A2 zeta isoform X2 [K16342; EC 3.1.1.4]
* 107314845: cytosolic phospholipase A2 epsilon-like [K16342; EC 3.1.1.4]
* 107314846: cytosolic phospholipase A2 epsilon-like [K16342; EC 3.1.1.4]
* 107314852: cytosolic phospholipase A2 epsilon-like [K16342; EC 3.1.1.4]
* 107314717: cytosolic phospholipase A2 epsilon-like [K16342; EC 3.1.1.4]
* 107314722: cytosolic phospholipase A2 epsilon-like [K16342; EC 3.1.1.4]
* PLA2G4A (107317317): cytosolic phospholipase A2 [K16342; EC 3.1.1.4]
* PLA2G6 (107314075): 85/88 kDa calcium-independent phospholipase A2 isoform X1 [K16343; EC 3.1.1.4]
* KCNMA1 (107315852): calcium-activated potassium channel subunit alpha-1 isoform X1 [K04936]
* KCNU1 (107323792): potassium channel subfamily U member 1 [K05274]
* KCNMB1 (107320446): calcium-activated potassium channel subunit beta-1 [K04937]
* KCNMB2 (107318146): calcium-activated potassium channel subunit beta-2 isoform X1 [K04938]
* KCNMB4 (107310398): calcium-activated potassium channel subunit beta-4 [K04941]
* CACNA1C (107315213): voltage-dependent L-type calcium channel subunit alpha-1C [K04850]
* CACNA1D (107319871): voltage-dependent L-type calcium channel subunit alpha-1D isoform X1 [K04851]
* CACNA1S (107324611): voltage-dependent L-type calcium channel subunit alpha-1S [K04857]
* 107312134: calmodulin, striated muscle [K02183]
* CALM1 (107315214): calmodulin-1 [K02183]
* CALM2 (107311165): calmodulin-2 [K02183]
* CALML4 (107318948): calmodulin-like protein 4 [K02183]
* 107325036: myosin light chain kinase, smooth muscle-like [K00907; EC 2.7.11.18]
* MYLK4 (107309576): LOW QUALITY PROTEIN: myosin light chain kinase family member 4 [K00907; EC 2.7.11.18]
* MYLK (107316813): myosin light chain kinase, smooth muscle isoform X1 [K00907; EC 2.7.11.18]
* MYLK3 (107319273): myosin light chain kinase 3 isoform X1 [K00907; EC 2.7.11.18]
* MYLK2 (107323244): myosin light chain kinase 2, skeletal/cardiac muscle [K00907; EC 2.7.11.18]
* MYL9 (107322805): myosin regulatory light polypeptide 9 [K12755]
* MYH9 (107313708): myosin-9 [K10352]
* MYH11 (107320663): myosin-11 isoform X1 [K10352]
* MYH10 (107322116): myosin-10 isoform X1 [K10352]
* PLCB3 (107307599): LOW QUALITY PROTEIN: 1-phosphatidylinositol 4,5-bisphosphate phosphodiesterase beta-3-like [K05858; EC 3.1.4.11]
* PLCB4 (107310934): 1-phosphatidylinositol 4,5-bisphosphate phosphodiesterase beta-4 isoform X1 [K05858; EC 3.1.4.11]
* PLCB1 (107310953): 1-phosphatidylinositol 4,5-bisphosphate phosphodiesterase beta-1 isoform X1 [K05858; EC 3.1.4.11]
* PLCB2 (107314230): 1-phosphatidylinositol 4,5-bisphosphate phosphodiesterase beta-2 isoform X2 [K05858; EC 3.1.4.11]
* ITPR1 (107319899): LOW QUALITY PROTEIN: inositol 1,4,5-trisphosphate receptor type 1 [K04958]
* ITPR2 (107316928): inositol 1,4,5-trisphosphate receptor type 2 [K04959]
* ITPR3 (107324903): inositol 1,4,5-trisphosphate receptor type 3 isoform X1 [K04960]
* PRKCA (107322193): protein kinase C alpha type isoform X1 [K02677; EC 2.7.11.13]
* PRKCB (107320755): protein kinase C beta type isoform X1 [K19662; EC 2.7.11.13]
* PRKCG (107307120): LOW QUALITY PROTEIN: protein kinase C gamma type-like [K19663; EC 2.7.11.13]
* PRKCD (107319581): protein kinase C delta type isoform X1 [K06068; EC 2.7.11.13]
* PRKCE (107311186): protein kinase C epsilon type isoform X1 [K18050; EC 2.7.11.13]
* PRKCH (107315424): protein kinase C eta type [K18051; EC 2.7.11.13]
* PRKCQ (107315299): protein kinase C theta type [K18052; EC 2.7.11.13]
* BRAF (107315883): serine/threonine-protein kinase B-raf isoform X2 [K04365; EC 2.7.11.1]
* RAF1 (107319673): RAF proto-oncogene serine/threonine-protein kinase isoform X1 [K04366; EC 2.7.11.1]
* MAP2K1 (107318921): dual specificity mitogen-activated protein kinase kinase 1 isoform X1 [K04368; EC 2.7.12.2]
* MAP2K2 (107325595): dual specificity mitogen-activated protein kinase kinase 2 isoform X1 [K04369; EC 2.7.12.2]
* MAPK1 (107321038): mitogen-activated protein kinase 1 [K04371; EC 2.7.11.24]
* CALD1 (107314899): caldesmon isoform X1 [K12327]
* ACTA2 (107315889): actin, aortic smooth muscle [K12313]
* ACTG2 (107323660): actin, gamma-enteric smooth muscle [K12315]
* PPP1CA (107314245): serine/threonine-protein phosphatase PP1-alpha catalytic subunit [K06269; EC 3.1.3.16]
* PPP1CB (107311180): serine/threonine-protein phosphatase PP1-beta catalytic subunit [K06269; EC 3.1.3.16]
* PPP1CC (107321188): serine/threonine-protein phosphatase PP1-gamma catalytic subunit [K06269; EC 3.1.3.16]
* PPP1R12A (107311018): protein phosphatase 1 regulatory subunit 12A isoform X1 [K06270]
* PPP1R12B (107324641): protein phosphatase 1 regulatory subunit 12B isoform X1 [K12329]
* PPP1R12C (107307229): LOW QUALITY PROTEIN: protein phosphatase 1 regulatory subunit 12C [K17457]
* GNA12 (107320696): guanine nucleotide-binding protein subunit alpha-12 isoform X1 [K04346]
* GNA13 (107322109): guanine nucleotide-binding protein subunit alpha-13 [K04639]
* ARHGEF12 (107324215): rho guanine nucleotide exchange factor 12 isoform X1 [K07532]
* ARHGEF11 (107324422): rho guanine nucleotide exchange factor 11 isoform X1 [K12331]
* RHOA (107319611): transforming protein RhoA [K04513]
* ROCK1 (107310033): rho-associated protein kinase 1 isoform X2 [K04514; EC 2.7.11.39]
* ROCK2 (107312208): rho-associated protein kinase 2 isoform X1 [K17388; EC 2.7.11.39]
* ADORA2A (107321476): adenosine receptor A2a [K04266]
* ADORA2B (107322414): adenosine receptor A2b [K04267]
* 107314633: calcitonin gene-related peptide isoform X4 [K12332]
* ADM (107314603): ADM [K12333]
* ADM2 (107308651): protein ADM2 [K25343]
* CALCRL (107316436): calcitonin gene-related peptide type 1 receptor [K04577]
* RAMP1 (107316476): receptor activity-modifying protein 1 isoform X1 [K08447]
* 107316474: RNA-binding protein 44-like [K08447]
* RAMP2 (107325329): receptor activity-modifying protein 2 [K08448]
* RAMP3 (107309430): receptor activity-modifying protein 3 isoform X1 [K08449]
* GNAS (107323051): guanine nucleotide-binding protein G(s) subunit alpha isoform X1 [K04632]
* ADCY1 (107309766): adenylate cyclase type 1 [K08041; EC 4.6.1.1]
* ADCY2 (107309543): LOW QUALITY PROTEIN: adenylate cyclase type 2 [K08042; EC 4.6.1.1]
* ADCY3 (107312346): adenylate cyclase type 3 isoform X3 [K08043; EC 4.6.1.1]
* ADCY5 (107316827): LOW QUALITY PROTEIN: adenylate cyclase type 5 [K08045; EC 4.6.1.1]
* ADCY6 (107307087): LOW QUALITY PROTEIN: adenylate cyclase type 6 [K08046; EC 4.6.1.1]
* ADCY7 (107319017): adenylate cyclase type 7 isoform X1 [K08047; EC 4.6.1.1]
* ADCY8 (107310566): adenylate cyclase type 8 isoform X1 [K08048; EC 4.6.1.1]
* ADCY9 (107320968): adenylate cyclase type 9 isoform X1 [K08049; EC 4.6.1.1]
* PRKACB (107317471): cAMP-dependent protein kinase catalytic subunit beta isoform X1 [K04345; EC 2.7.11.11]
* NPPA (107323378): natriuretic peptides A [K12334]
* 107323379: LOW QUALITY PROTEIN: natriuretic peptides A-like [K12334]
* NPR1 (107324375): LOW QUALITY PROTEIN: atrial natriuretic peptide receptor 1 [K12323; EC 4.6.1.2]
* 107318972: C-type natriuretic peptide 2-like [K12336]
* NPPC (107318241): C-type natriuretic peptide [K12336]
* NPR2 (107305835): atrial natriuretic peptide receptor 2 [K12324; EC 4.6.1.2]
* 107306595: atrial natriuretic peptide receptor 1-like isoform X1 [K12324; EC 4.6.1.2]
* PRKG1 (107315639): cGMP-dependent protein kinase 1 isoform X1 [K07376; EC 2.7.11.12]
* IRAG1 (107314605): protein MRVI1 isoform X1 [K12337]
* GUCY1A2 (107308362): guanylate cyclase soluble subunit alpha-2 [K12318; EC 4.6.1.2]
* GUCY1A1 (107313055): guanylate cyclase soluble subunit alpha-1 isoform X1 [K12318; EC 4.6.1.2]
* 107318030: LOW QUALITY PROTEIN: guanylate cyclase soluble subunit beta-2-like [K12319; EC 4.6.1.2]
* GUCY1B1 (107313044): guanylate cyclase soluble subunit beta-1 [K12319; EC 4.6.1.2]

The pathway described above: Vascular smooth muscle contraction - Coturnix japonica (Japanese quail)
KEGG pathway cjo04270
Class: Organismal Systems > Circulatory system
